Phytohormone action > signalling peptides > CRP (cysteine-rich-peptide) category > STIG1-peptide activity > STIG1/GRI-precursor polypeptide
Marchantia polymorpha, MapMan bin assignment (PLAZA 5.0)

Identifier: 11.10.2.2.1
Parent bin: Phytohormone action > signalling peptides > CRP (cysteine-rich-peptide) category > STIG1-peptide activity

Genes assigned to this bin (18):
- Mapoly0117s0036
- Mapoly0002s0248
- Mapoly0093s0062
- Mapoly0048s0086
- Mapoly0048s0087
- Mapoly0117s0044
- Mapoly0093s0063
- Mapoly0140s0018
- Mapoly0117s0040
- Mapoly0048s0085
- Mapoly0006s0229
- Mapoly0117s0039
- Mapoly0139s0014
- Mapoly0117s0043
- Mapoly0117s0038
- Mapoly0117s0037
- Mapoly0117s0041
- Mapoly0117s0042
